Cell division > cell cycle organisation > chromosome segregation > CENH3 histone recruitment
Solanum tuberosum, MapMan bin assignment (Mercator4 v7, UniTato)

Identifier: 12.2.3.2
Parent bin: Cell division > cell cycle organisation > chromosome segregation
Child terms with annotated genes: 12 > 2 > 3 > 2 > 2 (1); Cell division > cell cycle organisation > chromosome segregation > CENH3 histone recruitment > regulatory factor *(KNL2) (1)

12 > 2 > 3 > 2 > 2 (1):
Soltu.DM.02G029740

Cell division > cell cycle organisation > chromosome segregation > CENH3 histone recruitment > regulatory factor *(KNL2) (1):
Soltu.DM.09G002420
